L-phenylalanine biosynthesis in Pasteurella dagmatis ATCC 43325

Class: Amino-acid biosynthesis. Proteins placed by automatic annotation (unreviewed entries).

Sub-pathway: phenylpyruvate from prephenate
Step 1 of 1: prephenate dehydratase (EC 4.2.1.51); chorismate mutase (EC 5.4.99.5). Genes: pheA (HMPREF0621_1799, C9PS25)
  prephenate + H(+) = 3-phenylpyruvate + CO2 + H2O [RHEA:21648]
  chorismate = prephenate [RHEA:13897]
